Pantothenate and CoA biosynthesis in Homo sapiens
Subsystem of ecHepG2 (ecModels, ecHepG2), a genome-scale metabolic model of Homo sapiens. It holds 52 reactions and 13 genes.

- ATP + pantetheine -> pmet_HMR_4715 in the mitochondria. (arm), encoded by PANK3 or PANK2 or PANK1 or PANK4.
- 0.00013103 prot_Q9H999 [extracellular] + pmet_HMR_4715 [mitochondria] -> ADP [mitochondria] + phosphopantetheine [mitochondria]. (No1), encoded by PANK3.
- ATP [mitochondria] + phosphopantetheine [mitochondria] + 6.109e-05 prot_Q13057 [extracellular] -> dephospho-CoA [mitochondria] + PPi [mitochondria]. (No1), encoded by COASY.
- ATP [mitochondria] + dephospho-CoA [mitochondria] + 6.109e-05 prot_Q13057 [extracellular] -> ADP [mitochondria] + CoA [mitochondria]. (No1), encoded by COASY.
- 0.00013103 prot_Q9BZ23 [extracellular] + pmet_HMR_4715 [mitochondria] -> ADP [mitochondria] + phosphopantetheine [mitochondria]. (No2), encoded by PANK2.
- 0.00013103 prot_Q8TE04 [extracellular] + pmet_HMR_4715 [mitochondria] -> ADP [mitochondria] + phosphopantetheine [mitochondria]. (No3), encoded by PANK1.
- 0.00013103 prot_Q9NVE7 [extracellular] + pmet_HMR_4715 [mitochondria] -> ADP [mitochondria] + phosphopantetheine [mitochondria]. (No4), encoded by PANK4.
- CoA [lysosome] + H2O [lysosome] + 1.1574e-06 prot_P11117 [extracellular] -> dephospho-CoA [lysosome] + Pi [lysosome]. (No1), encoded by ACP2.
- [ACP] + H2O -> apo-[ACP] + phosphopantetheine in the cytosol. HMR_4498 (EC 3.1.4.14), no gene assigned.
- apo-[ACP] [cytosol] + CoA [cytosol] + 9.9206e-05 prot_Q9NRN7 [extracellular] -> [ACP] [cytosol] + PAP [cytosol]. (No1), encoded by AASDHPPT.
- ATP [cytosol] + phosphopantetheine [cytosol] + 6.109e-05 prot_Q13057 [extracellular] -> dephospho-CoA [cytosol] + PPi [cytosol]. (No1), encoded by COASY.
- ATP [cytosol] + dephospho-CoA [cytosol] + 6.109e-05 prot_Q13057 [extracellular] -> ADP [cytosol] + CoA [cytosol]. (No1), encoded by COASY.
- dephospho-CoA + H2O -> pmet_HMR_4732 in the cytosol. (arm), encoded by ENPP3 or ENPP1.
- 4.2735e-07 prot_O14638 [extracellular] + pmet_HMR_4732 [cytosol] -> AMP [cytosol] + phosphopantetheine [cytosol]. (No1), encoded by ENPP3.
- 4.2735e-07 prot_P22413 [extracellular] + pmet_HMR_4732 [cytosol] -> AMP [cytosol] + phosphopantetheine [cytosol]. (No2), encoded by ENPP1.
- dephospho-CoA [cytosol] + PPi [cytosol] + 5.7238e-05 prot_Q13057 [extracellular] -> ATP [cytosol] + phosphopantetheine [cytosol]. (reversible) (No1), encoded by COASY.
- ATP + pantetheine -> pmet_HMR_4714 in the cytosol. (arm), encoded by PANK3 or PANK2 or PANK1 or PANK4.
- pmet_HMR_4714 [cytosol] + 0.00013103 prot_Q9H999 [extracellular] -> ADP [cytosol] + phosphopantetheine [cytosol]. (No1), encoded by PANK3.
- pmet_HMR_4714 [cytosol] + 0.00013103 prot_Q9BZ23 [extracellular] -> ADP [cytosol] + phosphopantetheine [cytosol]. (No2), encoded by PANK2.
- pmet_HMR_4714 [cytosol] + 0.00013103 prot_Q8TE04 [extracellular] -> ADP [cytosol] + phosphopantetheine [cytosol]. (No3), encoded by PANK1.
- pmet_HMR_4714 [cytosol] + 0.00013103 prot_Q9NVE7 [extracellular] -> ADP [cytosol] + phosphopantetheine [cytosol]. (No4), encoded by PANK4.
- N-pantothenoylcysteine [cytosol] + 2.1044e-05 prot_Q92947 [extracellular] -> CO2 [cytosol] + pantetheine [cytosol]. (No1), encoded by GCDH.
- H2O [cytosol] + pantetheine [cytosol] + 1.6534e-05 prot_O95497 [extracellular] -> cysteamine [cytosol] + pantothenate [cytosol]. (No1), encoded by VNN1.
- cysteamine [cytosol] + pantothenate [cytosol] + 1.6534e-05 prot_O95497 [extracellular] -> H2O [cytosol] + pantetheine [cytosol]. (reversible) (No1), encoded by VNN1.
- ATP + pantothenate -> pmet_HMR_4718 in the cytosol. (arm), encoded by PANK3 or PANK2 or PANK1 or PANK4.
- 0.00013103 prot_Q9H999 [extracellular] + pmet_HMR_4718 [cytosol] -> ADP [cytosol] + D-4-phosphopantothenate [cytosol]. (No1), encoded by PANK3.
- CTP [cytosol] + cysteine [cytosol] + D-4-phosphopantothenate [cytosol] + 0.00052411 prot_Q9HAB8 [extracellular] -> (R)-4-phosphopantothenoyl-cysteine [cytosol] + CMP [cytosol] + PPi [cytosol]. (No1), encoded by PPCS.
- (R)-4-phosphopantothenoyl-cysteine [cytosol] + 9.5785e-05 prot_Q96CD2 [extracellular] -> CO2 [cytosol] + phosphopantetheine [cytosol]. (No1), encoded by PPCDC.
- (R)-4-phosphopantothenoyl-cysteine + ADP -> pmet_HMR_4730 in the cytosol. (arm), encoded by PANK3 or PANK2 or PANK1 or PANK4.
- 1.0927 prot_Q9H999 [extracellular] + pmet_HMR_4730 [cytosol] -> ATP [cytosol] + N-pantothenoylcysteine [cytosol]. (No1), encoded by PANK3.
- ATP + N-pantothenoylcysteine -> pmet_HMR_4730_REV in the cytosol. (reversible) (arm), encoded by PANK3 or PANK2 or PANK1 or PANK4.
- 0.00013103 prot_Q9H999 [extracellular] + pmet_HMR_4730_REV [cytosol] -> (R)-4-phosphopantothenoyl-cysteine [cytosol] + ADP [cytosol]. (reversible) (No1), encoded by PANK3.
- 0.00013103 prot_Q9BZ23 [extracellular] + pmet_HMR_4730_REV [cytosol] -> (R)-4-phosphopantothenoyl-cysteine [cytosol] + ADP [cytosol]. (reversible) (No2), encoded by PANK2.
- 0.00013103 prot_Q8TE04 [extracellular] + pmet_HMR_4730_REV [cytosol] -> (R)-4-phosphopantothenoyl-cysteine [cytosol] + ADP [cytosol]. (reversible) (No3), encoded by PANK1.
- 0.00013103 prot_Q9NVE7 [extracellular] + pmet_HMR_4730_REV [cytosol] -> (R)-4-phosphopantothenoyl-cysteine [cytosol] + ADP [cytosol]. (reversible) (No4), encoded by PANK4.
- 1.0927 prot_Q9BZ23 [extracellular] + pmet_HMR_4730 [cytosol] -> ATP [cytosol] + N-pantothenoylcysteine [cytosol]. (No2), encoded by PANK2.
- 1.0927 prot_Q8TE04 [extracellular] + pmet_HMR_4730 [cytosol] -> ATP [cytosol] + N-pantothenoylcysteine [cytosol]. (No3), encoded by PANK1.
- 1.0927 prot_Q9NVE7 [extracellular] + pmet_HMR_4730 [cytosol] -> ATP [cytosol] + N-pantothenoylcysteine [cytosol]. (No4), encoded by PANK4.
- 0.00013103 prot_Q9BZ23 [extracellular] + pmet_HMR_4718 [cytosol] -> ADP [cytosol] + D-4-phosphopantothenate [cytosol]. (No2), encoded by PANK2.
- 0.00013103 prot_Q8TE04 [extracellular] + pmet_HMR_4718 [cytosol] -> ADP [cytosol] + D-4-phosphopantothenate [cytosol]. (No3), encoded by PANK1.
- 0.00013103 prot_Q9NVE7 [extracellular] + pmet_HMR_4718 [cytosol] -> ADP [cytosol] + D-4-phosphopantothenate [cytosol]. (No4), encoded by PANK4.
- (R)-4-phosphopantothenoyl-cysteine + ADP -> pmet_HMR_4731 in the mitochondria. (arm), encoded by PANK3 or PANK2 or PANK1 or PANK4.
- 1.0927 prot_Q9H999 [extracellular] + pmet_HMR_4731 [mitochondria] -> ATP [mitochondria] + N-pantothenoylcysteine [mitochondria]. (No1), encoded by PANK3.
- ATP + N-pantothenoylcysteine -> pmet_HMR_4731_REV in the mitochondria. (reversible) (arm), encoded by PANK3 or PANK2 or PANK1 or PANK4.
- 0.00013103 prot_Q9H999 [extracellular] + pmet_HMR_4731_REV [mitochondria] -> (R)-4-phosphopantothenoyl-cysteine [mitochondria] + ADP [mitochondria]. (reversible) (No1), encoded by PANK3.
- (R)-4-phosphopantothenoyl-cysteine [mitochondria] + 9.5785e-05 prot_Q96CD2 [extracellular] -> CO2 [mitochondria] + phosphopantetheine [mitochondria]. (No1), encoded by PPCDC.
- 0.00013103 prot_Q9BZ23 [extracellular] + pmet_HMR_4731_REV [mitochondria] -> (R)-4-phosphopantothenoyl-cysteine [mitochondria] + ADP [mitochondria]. (reversible) (No2), encoded by PANK2.
- 0.00013103 prot_Q8TE04 [extracellular] + pmet_HMR_4731_REV [mitochondria] -> (R)-4-phosphopantothenoyl-cysteine [mitochondria] + ADP [mitochondria]. (reversible) (No3), encoded by PANK1.
- 0.00013103 prot_Q9NVE7 [extracellular] + pmet_HMR_4731_REV [mitochondria] -> (R)-4-phosphopantothenoyl-cysteine [mitochondria] + ADP [mitochondria]. (reversible) (No4), encoded by PANK4.
- 1.0927 prot_Q9BZ23 [extracellular] + pmet_HMR_4731 [mitochondria] -> ATP [mitochondria] + N-pantothenoylcysteine [mitochondria]. (No2), encoded by PANK2.
- 1.0927 prot_Q8TE04 [extracellular] + pmet_HMR_4731 [mitochondria] -> ATP [mitochondria] + N-pantothenoylcysteine [mitochondria]. (No3), encoded by PANK1.
- 1.0927 prot_Q9NVE7 [extracellular] + pmet_HMR_4731 [mitochondria] -> ATP [mitochondria] + N-pantothenoylcysteine [mitochondria]. (No4), encoded by PANK4.